Adenosylcobalamin biosynthesis in Chlorobium limicola

Class: Cofactor biosynthesis. Proteins placed by automatic annotation (unreviewed entries).

Sub-pathway: cob(II)yrinate a,c-diamide from sirohydrochlorin (anaerobic route)
Step 10 of 10: cobyrinate a,c-diamide synthase (glutamine-hydrolyzing) (EC 6.3.5.11). Genes: cbiA (ASB62_10060, A0A101J4S7), cbiA (ASB62_00335, A0A124GAT9)
  cob(II)yrinate + 2 L-glutamine + 2 ATP + 2 H2O = cob(II)yrinate a,c diamide + 2 L-glutamate + 2 ADP + 2 phosphate + 2 H(+) [RHEA:26289]

Sub-pathway: adenosylcobalamin from cob(II)yrinate a,c-diamide
Step 5 of 7: adenosylcobinamide-phosphate guanylyltransferase (EC 2.7.7.62); adenosylcobinamide kinase (EC 2.7.1.156). Genes: ASB62_01865 (A0A101JU28)
  adenosylcob(III)inamide phosphate + GTP + H(+) = adenosylcob(III)inamide-GDP + diphosphate [RHEA:22712]
  adenosylcob(III)inamide + GTP = adenosylcob(III)inamide phosphate + GDP + H(+) [RHEA:15765]
  adenosylcob(III)inamide + ATP = adenosylcob(III)inamide phosphate + ADP + H(+) [RHEA:15769]
Step 7 of 7: adenosylcobinamide-GDP ribazoletransferase (EC 2.7.8.26). Genes: cobS (ASB62_08160, A0A101J6V5)
  alpha-ribazole + adenosylcob(III)inamide-GDP = adenosylcob(III)alamin + GMP + H(+) [RHEA:16049]
  alpha-ribazole 5'-phosphate + adenosylcob(III)inamide-GDP = adenosylcob(III)alamin 5'-phosphate + GMP + H(+) [RHEA:23560]
